Organism: Halarcobacter anaerophilus. Proteins placed by automatic annotation (unreviewed entries).

Sub-pathway: FAD from FMN
Step 1 of 1: FAD synthase (EC 2.7.7.2); riboflavin kinase (EC 2.7.1.26). Genes: CRV06_02560 (A0A4Q0Y620)
  FMN + ATP + H(+) = FAD + diphosphate [RHEA:17237]
  riboflavin + ATP = FMN + ADP + H(+) [RHEA:14357]

Pathway: FAD biosynthesis (cofactor biosynthesis) in Halarcobacter anaerophilus.
